Teichoic acid biosynthesis in Thermoanaerobacter uzonensis DSM 18761

Class: Cell wall biogenesis. Proteins placed by automatic annotation (unreviewed entries).

Member: N-acetylglucosaminyldiphosphoundecaprenol N-acetyl-beta-D-mannosaminyltransferase (EC 2.4.1.187). Genes: SAMN02745195_01081 (A0A1M4W1W8)
  UDP-N-acetyl-alpha-D-mannosamine + N-acetyl-alpha-D-glucosaminyl-di-trans,octa-cis-undecaprenyl diphosphate = N-acetyl-beta-D-mannosaminyl-(1->4)-N-acetyl-alpha-D-glucosaminyl di-trans,octa-cis-undecaprenyl diphosphate + UDP + H(+) [RHEA:16053]
